Guanine degradation in Paraglaciecola mesophila

Class: Purine metabolism. Proteins placed by automatic annotation (unreviewed entries).

Sub-pathway: xanthine from guanine
Step 1 of 1: guanine deaminase (EC 3.5.4.3). Genes: FX988_00247 (A0A857JFS4)
  guanine + H2O + H(+) = xanthine + NH4(+) [RHEA:14665]
